# Glycerophospholipid metabolism - Muscardinus avellanarius (hazel dormouse)
KEGG pathway mave00564
Organism: Muscardinus avellanarius (hazel dormouse)
Projected from a reference pathway through KEGG orthologs, so not all of it need apply to this organism.
Only part of this genome's gene assignments is listed here.
Class: Metabolism > Lipid metabolism

Phosphatidylcholine (PC) biosynthesis, choline => PC (module M00090, partly present)
(1) Choline => Choline phosphate. ATP + Choline <=> ADP + Choline phosphate (R01021, EC 2.7.1.32). Catalysed by choline/ethanolamine kinase: CHKA (308264762), CHKB (308270632).
(2) Choline phosphate => CDP-choline. CTP + Choline phosphate <=> Diphosphate + CDP-choline (R01890, EC 2.7.7.15). Catalysed by choline-phosphate cytidylyltransferase: PCYT1A (308263674), PCYT1B (308279456).
(3) CDP-choline => Phosphatidylcholine. Reaction R01321.

Further reactions
* Ethanolamine => Ethanolamine phosphate. ATP + Ethanolamine <=> ADP + Ethanolamine phosphate (R01468, EC 2.7.1.82). Catalysed by choline/ethanolamine kinase: CHKA, CHKB.
* Acetylcholine => Choline. Acetylcholine + H2O <=> Choline + Acetate (R01026, EC 3.1.1.7). Catalysed by acetylcholinesterase: ACHE (308267838).
* Choline phosphate => Choline. Choline phosphate + H2O <=> Choline + Orthophosphate (R06871, EC 3.1.3.75). Catalysed by phosphoethanolamine/phosphocholine phosphatase: PHOSPHO1 (308274955).
* Phosphatidylcholine => Phosphatidate. Phosphatidylcholine + H2O <=> Phosphatidate + Choline (R01310, EC 3.1.4.4). Catalysed by phospholipase D1/2: PLD1 (308263705), PLD2 (308274437); phospholipase D3/4: PLD3 (308267400).
* Phosphatidate => 1,2-Diacyl-sn-glycerol. Phosphatidate + H2O <=> 1,2-Diacyl-sn-glycerol + Orthophosphate (R02239, EC 3.1.3.4). Catalysed by phospholipid phosphatase: PLPP3 (308261309), PLPP1 (308270660), PLPP2 (308275829); phosphatidate phosphatase LPIN: LPIN1 (308274085), LPIN2 (308275910), LPIN3 (308277049); diacylglycerol diphosphate phosphatase / phosphatidate phosphatase: PLPP4 (308261714), PLPP5 (308273675).
* Phosphatidylcholine => 1-Acyl-sn-glycero-3-phosphocholine. Phosphatidylcholine + H2O <=> 1-Acyl-sn-glycero-3-phosphocholine + Fatty acid (R01315, EC 3.1.1.4). Catalysed by secretory phospholipase A2: PLA2G5 (308259788), PLA2G2C (308259797), PLA2G2F (308259992), PLA2G2E (308261520), PLA2G12B (308262040), PLA2G12A (308264284), LOC308271885 (308271885); phospholipase B1, membrane-associated: LOC308273938 (308273938); cytosolic phospholipase A2: PLA2G4A (308265757), PLA2G4D (308270870), PLA2G4F (308270871), PLA2G4E (308271708); calcium-independent phospholipase A2: PLA2G6 (308269746).
* 1-Acyl-sn-glycero-3-phosphocholine => Phosphatidylcholine. Acyl-CoA + 1-Acyl-sn-glycero-3-phosphocholine <=> CoA + Phosphatidylcholine (R01318, EC 2.3.1.23). Catalysed by lysophospholipid acyltransferase: LPCAT4 (308271126); lysophospholipid acyltransferase 5: LPCAT3 (308269865).
* 1-Acyl-sn-glycero-3-phosphocholine => sn-Glycero-3-phosphocholine. 1-Acyl-sn-glycero-3-phosphocholine + H2O <=> sn-Glycero-3-phosphocholine + Fatty acid (R02746, EC 3.1.1.5). Catalysed by lysophospholipase III: PLA2G15 (308269090); phospholipase B1, membrane-associated: LOC308273938; lysophospholipid hydrolase: PNPLA7 (308272588), PNPLA6 (308276949).
* sn-Glycero-3-phosphocholine => sn-Glycerol 3-phosphate + Choline. sn-Glycero-3-phosphocholine + H2O <=> Choline + sn-Glycerol 3-phosphate (R01030, EC 3.1.4.2). Catalysed by glycerophosphocholine phosphodiesterase: GDPD5 (308264782).
* sn-Glycerol 3-phosphate <=> Glycerone phosphate. sn-Glycerol 3-phosphate + NAD+ <=> Glycerone phosphate + NADH + H+ (R00842, EC 1.1.1.8). Catalysed by glycerol-3-phosphate dehydrogenase (NAD+): GPD1 (308270513), GPD1L (308276959).
* Glycerone phosphate => Acylglycerone phosphate. Acyl-CoA + Glycerone phosphate <=> CoA + Acylglycerone phosphate (R01013, EC 2.3.1.42). Catalysed by glyceronephosphate O-acyltransferase: GNPAT (308277850).
* 1-Acyl-sn-glycerol 3-phosphate => Phosphatidate. Phosphatidate + CoA <=> 1-Acyl-sn-glycerol 3-phosphate + Acyl-CoA (R02241, EC 2.3.1.51). Catalysed by lysocardiolipin and lysophospholipid acyltransferase: LCLAT1 (308274146); lysophosphatidic acid acyltransferase / lysophosphatidylinositol acyltransferase: AGPAT3 (308263250), AGPAT4 (308265910); lysophosphatidiate acyltransferase: AGPAT5 (308273656).
* 2-Acyl-sn-glycero-3-phosphocholine => sn-Glycero-3-phosphocholine. 2-Acyl-sn-glycero-3-phosphocholine + H2O <=> sn-Glycero-3-phosphocholine + Fatty acid (R02747, EC 3.1.1.5). Catalysed by lysophospholipase II: LYPLA2 (308260005), LOC308275239 (308275239); phospholipase B1, membrane-associated: LOC308273938; lysophospholipid hydrolase: PNPLA7, PNPLA6.
* Phosphatidylethanolamine => Phosphatidate. Phosphatidylethanolamine + H2O <=> Ethanolamine + Phosphatidate (R02051, EC 3.1.4.4). Catalysed by phospholipase D1/2: PLD1, PLD2; phospholipase D3/4: PLD3.
* Phosphatidylethanolamine => Ethanolamine phosphate + 1,2-Diacyl-sn-glycerol. Phosphatidylethanolamine + H2O <=> 1,2-Diacyl-sn-glycerol + Ethanolamine phosphate (R02052, EC 3.1.4.62). Catalysed by sphingomyelin synthase / ceramide phosphoethanolamine synthase / phosphatidylethanolamine phospholipase C: LOC308262738 (308262738), SGMS2 (308263947); ceramide phosphoethanolamine synthase / phosphatidylethanolamine phospholipase C: SAMD8 (308262100).
* Ethanolamine phosphate => Ethanolamine. Ethanolamine phosphate + H2O <=> Ethanolamine + Orthophosphate (R06870, EC 3.1.3.75). Catalysed by phosphoethanolamine/phosphocholine phosphatase: PHOSPHO1.
* Phosphatidylethanolamine => 1-Acyl-sn-glycero-3-phosphoethanolamine. Phosphatidylethanolamine + H2O <=> 1-Acyl-sn-glycero-3-phosphoethanolamine + Fatty acid (R02053, EC 3.1.1.4). Catalysed by secretory phospholipase A2: PLA2G5, PLA2G2C, PLA2G2F, PLA2G2E, PLA2G12B, PLA2G12A, LOC308271885; phospholipase B1, membrane-associated: LOC308273938; cytosolic phospholipase A2: PLA2G4A, PLA2G4D, PLA2G4F, PLA2G4E; calcium-independent phospholipase A2: PLA2G6.
* 1-Acyl-sn-glycero-3-phosphoethanolamine => sn-Glycero-3-phosphoethanolamine. 1-Acyl-sn-glycero-3-phosphoethanolamine + H2O <=> Fatty acid + sn-Glycero-3-phosphoethanolamine (R03416, EC 3.1.1.5). Catalysed by phospholipase B1, membrane-associated: LOC308273938; lysophospholipid hydrolase: PNPLA7, PNPLA6.
* sn-Glycero-3-phosphoethanolamine => Ethanolamine + sn-Glycerol 3-phosphate. sn-Glycero-3-phosphoethanolamine + H2O <=> Ethanolamine + sn-Glycerol 3-phosphate (R01470, EC 3.1.4.2). Catalysed by glycerophosphocholine phosphodiesterase: GDPD5.
* 1-Acyl-sn-glycero-3-phosphoethanolamine => Phosphatidylethanolamine. Phosphatidylethanolamine + CoA <=> 1-Acyl-sn-glycero-3-phosphoethanolamine + Acyl-CoA (R04480, EC 2.3.1.23). Catalysed by lysophospholipid acyltransferase: LPCAT4; lysophospholipid acyltransferase 5: LPCAT3.
* 2-Acyl-sn-glycero-3-phosphoethanolamine => sn-Glycero-3-phosphoethanolamine. 2-Acyl-sn-glycero-3-phosphoethanolamine + H2O <=> Fatty acid + sn-Glycero-3-phosphoethanolamine (R03417, EC 3.1.1.5). Catalysed by lysophospholipase II: LYPLA2, LOC308275239; phospholipase B1, membrane-associated: LOC308273938; lysophospholipid hydrolase: PNPLA7, PNPLA6.
* Monolysocardiolipin => Cardiolipin. Acyl-CoA + Monolysocardiolipin <=> CoA + Cardiolipin (R09037, EC 2.3.1.-). Catalysed by lysocardiolipin and lysophospholipid acyltransferase: LCLAT1.
* CDP-diacylglycerol => 1-Phosphatidyl-D-myo-inositol. CDP-diacylglycerol + myo-Inositol <=> CMP + 1-Phosphatidyl-D-myo-inositol (R01802, EC 2.7.8.11). Catalysed by CDP-diacylglycerol--inositol 3-phosphatidyltransferase: CDIPT (308269306).
* 1-Acylglycerophosphoinositol => 1-Phosphatidyl-D-myo-inositol. Acyl-CoA + 1-Acylglycerophosphoinositol <=> CoA + 1-Phosphatidyl-D-myo-inositol (R09034, EC 2.3.1.-). Catalysed by lysocardiolipin and lysophospholipid acyltransferase: LCLAT1; lysophospholipid acyltransferase 7: MBOAT7 (308267830); lysophosphatidic acid acyltransferase / lysophosphatidylinositol acyltransferase: AGPAT3, AGPAT4.
* 1-Acyl-sn-glycero-3-phosphoserine => Phosphatidylserine. Acyl-CoA + 1-Acyl-sn-glycero-3-phosphoserine <=> CoA + Phosphatidylserine (R09035, EC 2.3.1.-). Catalysed by lysophospholipid acyltransferase: LPCAT4; lysophospholipid acyltransferase 5: LPCAT3.
* 1-Acyl-sn-glycero-3-phosphoglycerol => Phosphatidylglycerol. Acyl-CoA + 1-Acyl-sn-glycero-3-phosphoglycerol <=> CoA + Phosphatidylglycerol (R09036, EC 2.3.1.-). Catalysed by lysophospholipid acyltransferase: LPCAT4; lysocardiolipin and lysophospholipid acyltransferase: LCLAT1; lysophosphatidylglycerol acyltransferase 1: LPGAT1 (308265323).
